Organism: Ricinus communis. PlantSEED functional roles with their genes and reactions; genes were assigned by protein similarity to curated Arabidopsis enzymes.

Glutamate-glyoxylate aminotransferase (EC 2.6.1.4)
  genes: 27504.m000633
  2-Oxoglutarate + Glycine <=> L-Glutamate + Glyoxalate
L-alanine:glyoxylate aminotransferase (EC 2.6.1.44)
  genes: 27504.m000633, 30015.m000215, 28196.m000210, 27715.m000182
  2-Oxoglutarate + Glycine <=> L-Glutamate + Glyoxalate
  L-Alanine + Glyoxalate <=> Pyruvate + Glycine
Alanine transaminase (EC 2.6.1.2)
  genes: 27504.m000633
  2-Oxoglutarate + L-Alanine <=> Pyruvate + L-Glutamate
Phosphoserine aminotransferase (EC 2.6.1.52)
  genes: 29830.m001432
  2-Oxoglutarate + phosphoserine <=> L-Glutamate + 3-Phosphonooxypyruvate
D-3-phosphoglycerate dehydrogenase (EC 1.1.1.95)
  genes: 30158.m000507
  NAD + 3-Phosphoglycerate <=> NADH + H+ + 3-Phosphonooxypyruvate
Phosphoserine phosphatase (EC 3.1.3.3)
  genes: 30138.m003975
  H2O + phosphoserine => Phosphate + L-Serine
Serine--glyoxylate aminotransferase (EC 2.6.1.45)
  genes: 27715.m000182
  Glyoxalate + L-Serine <=> Glycine + Hydroxypyruvate
Low-specificity L-threonine aldolase (EC 4.1.2.48)
  genes: 29680.m001689
  L-Threonine <=> Glycine + Acetaldehyde
  L-Allothreonine <=> Glycine + Acetaldehyde
Serine hydroxymethyltransferase (EC 2.1.2.1)
  genes: 28333.m000569, 29596.m000695, 29908.m005955, 29222.m000393, 29629.m001438, 30185.m000949
  H2O + Glycine + 5-10-Methylenetetrahydrofolate <=> L-Serine + Tetrahydrofolate
Serine racemase (EC 5.1.1.18)
  genes: 55084.m000024, 39611.m000014, 30190.m011195
  L-Serine <=> D-Serine
D-serine dehydratase (EC 4.3.1.18)
  genes: 55084.m000024, 39611.m000014, 30190.m011195
  D-Serine => NH3 + Pyruvate
5,10-methenyltetrahydrofolate to 5-formyltetrahydrofolate hydrolase
  genes: 28333.m000569, 29596.m000695, 29908.m005955, 29222.m000393, 29629.m001438, 30185.m000949
  H2O + 5-10-Methenyltetrahydrofolate <=> H+ + 5-Formyltetrahydrofolate
Cysteine desulfurase (EC 2.8.1.7), IscS subfamily
  genes: 28830.m000224
  2 S-Adenosyl-L-methionine + L-Cysteine + Dethiobiotin => L-Alanine + 2 L-Methionine + BIOT + 2 5'-Deoxyadenosine
Cysteine desulfurase (EC 2.8.1.7), SufS subfamily
  genes: 29785.m000953
  L-Cysteine + L-Cysteine-Desulfurases <=> L-Alanine + H+ + Persulfurated-L-cysteine-desulfurases

PlantSEED subsystem: Alanine, serine, glycine metabolism.
Class: Amino acids
MetaCyc pathways covered: L-alanine biosynthesis II; glycine biosynthesis III; D-serine metabolism; L-alanine biosynthesis III; L-serine biosynthesis I